Pathway: Tyrosine metabolism - Monodelphis domestica (gray short-tailed opossum)
KEGG pathway mdo00350
Organism: Monodelphis domestica (gray short-tailed opossum) (Eukaryotes > Animals > Mammals > Didelphimorphia)
Genes are placed on KEGG's reference pathway by orthology. The organism may not use every step.
Class: Metabolism > Amino acid metabolism

## Tyrosine degradation, tyrosine => homogentisate (module M00044, complete in this genome)
(1) L-Tyrosine => 3-(4-Hydroxyphenyl)pyruvate. L-Tyrosine + 2-Oxoglutarate <=> 3-(4-Hydroxyphenyl)pyruvate + L-Glutamate (R00734, EC 2.6.1.1, 2.6.1.5). Catalysed by tyrosine aminotransferase: TAT (100020832); aspartate aminotransferase, cytoplasmic: GOT1 (100020894), GOT1L1 (100032942); aspartate aminotransferase, mitochondrial: GOT2 (100024896). Alternatively: L-Tyrosine + H2O + Oxygen <=> 3-(4-Hydroxyphenyl)pyruvate + Ammonia + Hydrogen peroxide (R00729, EC 1.4.3.2). Catalysed by L-amino-acid oxidase: 100032718, 100010068, IL4I1 (103099142).
(2) 3-(4-Hydroxyphenyl)pyruvate => Homogentisate. 3-(4-Hydroxyphenyl)pyruvate + Oxygen <=> Homogentisate + CO2 (R02521, EC 1.13.11.27). Catalysed by 4-hydroxyphenylpyruvate dioxygenase: HPD (100021685).
(3) Homogentisate => 4-Maleylacetoacetate. Homogentisate + Oxygen <=> 4-Maleylacetoacetate (R02519, EC 1.13.11.5). Catalysed by homogentisate 1,2-dioxygenase: HGD (100017306).
(4) 4-Maleylacetoacetate <=> 4-Fumarylacetoacetate (R03181, EC 5.2.1.2). Catalysed by maleylacetoacetate isomerase: GSTZ1 (100017470).
(5) 4-Fumarylacetoacetate => Acetoacetate + Fumarate. Acetoacetate + Fumarate <=> 4-Fumarylacetoacetate + H2O (R01364, EC 3.7.1.2). Catalysed by fumarylacetoacetase: FAH (100013682).

## Catecholamine biosynthesis, tyrosine => dopamine => noradrenaline => adrenaline (module M00042, complete in this genome)
(1) L-Tyrosine => 3,4-Dihydroxy-L-phenylalanine. L-Tyrosine + Oxygen <=> 3,4-Dihydroxy-L-phenylalanine + H2O (R00731, EC 1.14.18.1). Catalysed by tyrosinase: TYR (100010166). Alternatively: Tetrahydrobiopterin + L-Tyrosine + Oxygen <=> 3,4-Dihydroxy-L-phenylalanine + Dihydrobiopterin + H2O (R01815, EC 1.14.16.2). Catalysed by tyrosine 3-monooxygenase: 100021373.
(2) 3,4-Dihydroxy-L-phenylalanine => Dopamine. 3,4-Dihydroxy-L-phenylalanine <=> Dopamine + CO2 (R02080, EC 4.1.1.28). Catalysed by aromatic-L-amino-acid/L-tryptophan decarboxylase: DDC (100030001).
(3) Dopamine => L-Noradrenaline. Dopamine + 2 Ascorbate + Oxygen <=> L-Noradrenaline + 2 Monodehydroascorbate + H2O (R02535, EC 1.14.17.1). Catalysed by dopamine beta-monooxygenase: DBH (100018814).
(4) L-Noradrenaline => L-Adrenaline. S-Adenosyl-L-methionine + L-Noradrenaline <=> S-Adenosyl-L-homocysteine + L-Adrenaline (R02533, EC 2.1.1.28). Catalysed by phenylethanolamine N-methyltransferase: PNMT (100017260).

## Thyroid hormone biosynthesis, tyrosine => triiodothyronine/thyroxine (module M00043, complete in this genome)
(1) L-Tyrosine => 3-Iodo-L-tyrosine. Hydroiodic acid + 3-Iodo-L-tyrosine <=> Iodine + L-Tyrosine (R03539, EC 1.11.1.8). Catalysed by thyroid peroxidase: TPO (100032350).
(2) 3-Iodo-L-tyrosine => 3,5-Diiodo-L-tyrosine. Hydroiodic acid + 3,5-Diiodo-L-tyrosine <=> 3-Iodo-L-tyrosine + Iodine (R03973, EC 1.11.1.8). Catalysed by thyroid peroxidase: TPO.
(3) 3,5-Diiodo-L-tyrosine => Triiodothyronine. 3-Iodo-L-tyrosine + 3,5-Diiodo-L-tyrosine + Hydrogen peroxide <=> Triiodothyronine + Dehydroalanine + 2 H2O (R03953, EC 1.11.1.8). Catalysed by thyroid peroxidase: TPO.
(4) From the product of step 2: 3,5-Diiodo-L-tyrosine => Thyroxine. 2 3,5-Diiodo-L-tyrosine + Hydrogen peroxide <=> Thyroxine + Dehydroalanine + 2 H2O (R03208, EC 1.11.1.8). Catalysed by thyroid peroxidase: TPO.

## Further reactions
* 3,4-Dihydroxyphenylacetaldehyde => 3,4-Dihydroxyphenylacetate. 3,4-Dihydroxyphenylacetaldehyde + NAD+ + H2O <=> 3,4-Dihydroxyphenylacetate + NADH + H+ (R03300, EC 1.2.1.5). Catalysed by aldehyde dehydrogenase (NAD(P)+): ALDH3B1 (100010416), ALDH3A1 (100020131), 100020100.
* 3,4-Dihydroxyphenylacetate => Homovanillate. S-Adenosyl-L-methionine + 3,4-Dihydroxyphenylacetate <=> S-Adenosyl-L-homocysteine + Homovanillate (R03304, EC 2.1.1.6). Catalysed by catechol O-methyltransferase: COMT (100031097), 103102723.
* 3,4-Dihydroxyphenylacetaldehyde => 3,4-Dihydroxyphenylacetate. 3,4-Dihydroxyphenylacetaldehyde + NADP+ + H2O <=> 3,4-Dihydroxyphenylacetate + NADPH + H+ (R03302, EC 1.2.1.5). Catalysed by aldehyde dehydrogenase (NAD(P)+): ALDH3B1, ALDH3A1, 100020100.
* L-Dopachrome <=> 5,6-Dihydroxyindole-2-carboxylate (R03673, EC 5.3.3.12). Catalysed by dopachrome tautomerase: DCT (100027305).
* 5,6-Dihydroxyindole-2-carboxylate => 5,6-Indolequinone-2-carboxylic acid. 2 5,6-Dihydroxyindole-2-carboxylate + Oxygen <=> 2 5,6-Indolequinone-2-carboxylic acid + 2 H2O (R08965, EC 1.14.18.-). Catalysed by tyrosinase-related protein 1: TYRP1 (100019721).
* 5,6-Dihydroxyindole => Indole-5,6-quinone. 2 5,6-Dihydroxyindole + Oxygen <=> 2 Indole-5,6-quinone + 2 H2O (R04884, EC 1.14.18.1). Catalysed by tyrosinase: TYR.
* L-Tyrosine => Tyramine. L-Tyrosine <=> Tyramine + CO2 (R00736, EC 4.1.1.28). Catalysed by aromatic-L-amino-acid/L-tryptophan decarboxylase: DDC.
* Tyramine => 4-Hydroxyphenylacetaldehyde. Tyramine + H2O + Oxygen <=> 4-Hydroxyphenylacetaldehyde + Ammonia + Hydrogen peroxide (R02382, EC 1.4.3.21, 1.4.3.4). Catalysed by monoamine oxidase: MAOA (100618242), MAOB (100027805); primary-amine oxidase: AOC2 (100011232), 107651099.
* 4-Hydroxyphenylacetaldehyde <=> 4-Hydroxyphenylacetate. 4-Hydroxyphenylacetaldehyde + NAD+ + H2O <=> 4-Hydroxyphenylacetate + NADH + H+ (R02695, EC 1.2.1.5). Catalysed by aldehyde dehydrogenase (NAD(P)+): ALDH3B1, ALDH3A1, 100020100.
* 3-Fumarylpyruvate => Pyruvate + Fumarate. 3-Fumarylpyruvate + H2O <=> Fumarate + Pyruvate (R01085, EC 3.7.1.5). Catalysed by acylpyruvate hydrolase: FAHD1 (107649632).
* Gentisate aldehyde => 2,5-Dihydroxybenzoate. 2,5-Dihydroxybenzoate + Hydrogen peroxide <=> Gentisate aldehyde + Oxygen + H2O (R02657, EC 1.2.3.1). Catalysed by aldehyde oxidase: AOX1 (100029977), AOX2 (100016433), AOX4 (100030014), 107648868.
* 4-Hydroxyphenylacetaldehyde <=> 4-Hydroxyphenylacetate. 4-Hydroxyphenylacetaldehyde + NADP+ + H2O <=> 4-Hydroxyphenylacetate + NADPH + H+ (R02697, EC 1.2.1.5). Catalysed by aldehyde dehydrogenase (NAD(P)+): ALDH3B1, ALDH3A1, 100020100.
* L-Tyrosine => Dopaquinone. 3,4-Dihydroxy-L-phenylalanine + L-Tyrosine + Oxygen <=> Dopaquinone + 3,4-Dihydroxy-L-phenylalanine + H2O (R02078, EC 1.14.18.1). Catalysed by tyrosinase: TYR.
* 3-(4-Hydroxyphenyl)pyruvate <=> 2-Hydroxy-3-(4-hydroxyphenyl)propenoate (R03342, EC 5.3.2.1). Catalysed by phenylpyruvate tautomerase: MIF (100014737).
* Dopamine => 3,4-Dihydroxyphenylacetaldehyde. Dopamine + H2O + Oxygen <=> 3,4-Dihydroxyphenylacetaldehyde + Ammonia + Hydrogen peroxide (R04300, EC 1.4.3.21, 1.4.3.4). Catalysed by monoamine oxidase: MAOA, MAOB; primary-amine oxidase: AOC2, 107651099.
* Dopamine => 3-Methoxytyramine. S-Adenosyl-L-methionine + Dopamine <=> S-Adenosyl-L-homocysteine + 3-Methoxytyramine (R04301, EC 2.1.1.6). Catalysed by catechol O-methyltransferase: COMT, 103102723.
* 3-Methoxytyramine => 3-Methoxy-4-hydroxyphenylacetaldehyde. 3-Methoxytyramine + H2O + Oxygen <=> 3-Methoxy-4-hydroxyphenylacetaldehyde + Hydrogen peroxide + Ammonia (R04890, EC 1.4.3.4). Catalysed by monoamine oxidase: MAOA, MAOB.
* 3-Methoxy-4-hydroxyphenylacetaldehyde => Homovanillate. 3-Methoxy-4-hydroxyphenylacetaldehyde + NAD+ + H2O <=> Homovanillate + NADH + H+ (R04888, EC 1.2.1.5). Catalysed by aldehyde dehydrogenase (NAD(P)+): ALDH3B1, ALDH3A1, 100020100.
* 3-Methoxy-4-hydroxyphenylacetaldehyde => Homovanillate. 3-Methoxy-4-hydroxyphenylacetaldehyde + NADP+ + H2O <=> Homovanillate + NADPH + H+ (R04889, EC 1.2.1.5). Catalysed by aldehyde dehydrogenase (NAD(P)+): ALDH3B1, ALDH3A1, 100020100.
* L-Noradrenaline => 3,4-Dihydroxymandelaldehyde. L-Noradrenaline + H2O + Oxygen <=> 3,4-Dihydroxymandelaldehyde + Ammonia + Hydrogen peroxide (R02532, EC 1.4.3.4). Catalysed by monoamine oxidase: MAOA, MAOB.
* 3,4-Dihydroxymandelaldehyde <=> 3,4-Dihydroxymandelate. 3,4-Dihydroxymandelaldehyde + NAD+ + H2O <=> 3,4-Dihydroxymandelate + NADH + H+ (R04882, EC 1.2.1.5). Catalysed by aldehyde dehydrogenase (NAD(P)+): ALDH3B1, ALDH3A1, 100020100.
* 3,4-Dihydroxymandelate <=> 3-Methoxy-4-hydroxymandelate. S-Adenosyl-L-methionine + 3,4-Dihydroxymandelate <=> S-Adenosyl-L-homocysteine + 3-Methoxy-4-hydroxymandelate (R04887, EC 2.1.1.6). Catalysed by catechol O-methyltransferase: COMT, 103102723.
* 3,4-Dihydroxymandelaldehyde <=> 3,4-Dihydroxymandelate. 3,4-Dihydroxymandelaldehyde + NADP+ + H2O <=> 3,4-Dihydroxymandelate + NADPH + H+ (R04883, EC 1.2.1.5). Catalysed by aldehyde dehydrogenase (NAD(P)+): ALDH3B1, ALDH3A1, 100020100.
* L-Noradrenaline => L-Normetanephrine. S-Adenosyl-L-methionine + L-Noradrenaline <=> S-Adenosyl-L-homocysteine + L-Normetanephrine (R02534, EC 2.1.1.6). Catalysed by catechol O-methyltransferase: COMT, 103102723.
* L-Normetanephrine => 3-Methoxy-4-hydroxyphenylglycolaldehyde. L-Normetanephrine + H2O + Oxygen <=> 3-Methoxy-4-hydroxyphenylglycolaldehyde + Ammonia + Hydrogen peroxide (R04893, EC 1.4.3.4). Catalysed by monoamine oxidase: MAOA, MAOB.
* 3-Methoxy-4-hydroxyphenylglycolaldehyde => 3-Methoxy-4-hydroxymandelate. 3-Methoxy-4-hydroxyphenylglycolaldehyde + NAD+ + H2O <=> 3-Methoxy-4-hydroxymandelate + NADH + H+ (R04891, EC 1.2.1.5). Catalysed by aldehyde dehydrogenase (NAD(P)+): ALDH3B1, ALDH3A1, 100020100.
* 3-Methoxy-4-hydroxyphenylglycolaldehyde => 3-Methoxy-4-hydroxymandelate. 3-Methoxy-4-hydroxyphenylglycolaldehyde + NADP+ + H2O <=> 3-Methoxy-4-hydroxymandelate + NADPH + H+ (R04892, EC 1.2.1.5). Catalysed by aldehyde dehydrogenase (NAD(P)+): ALDH3B1, ALDH3A1, 100020100.
* L-Adrenaline => 3,4-Dihydroxymandelaldehyde. L-Adrenaline + H2O + Oxygen <=> 3,4-Dihydroxymandelaldehyde + Methylamine + Hydrogen peroxide (R02919, EC 1.4.3.4). Catalysed by monoamine oxidase: MAOA, MAOB.
* L-Adrenaline => L-Metanephrine. S-Adenosyl-L-methionine + L-Adrenaline <=> S-Adenosyl-L-homocysteine + L-Metanephrine (R02920, EC 2.1.1.6). Catalysed by catechol O-methyltransferase: COMT, 103102723.
* L-Metanephrine => 3-Methoxy-4-hydroxyphenylglycolaldehyde. L-Metanephrine + H2O + Oxygen <=> 3-Methoxy-4-hydroxyphenylglycolaldehyde + Hydrogen peroxide + Methylamine (R04894, EC 1.4.3.4). Catalysed by monoamine oxidase: MAOA, MAOB.
* 3,4-Dihydroxyphenylethyleneglycol <=> 3,4-Dihydroxymandelaldehyde. 3,4-Dihydroxyphenylethyleneglycol + NAD+ <=> 3,4-Dihydroxymandelaldehyde + NADH + H+ (R04880, EC 1.1.1.1). Catalysed by S-(hydroxymethyl)glutathione dehydrogenase / alcohol dehydrogenase: ADH5 (100618327); alcohol dehydrogenase 1/7: 100015889, 100015820, ADH7 (100015858), 100015779.
* 3,4-Dihydroxyphenylethyleneglycol => 3-Methoxy-4-hydroxyphenylethyleneglycol. S-Adenosyl-L-methionine + 3,4-Dihydroxyphenylethyleneglycol <=> S-Adenosyl-L-homocysteine + 3-Methoxy-4-hydroxyphenylethyleneglycol (R04881, EC 2.1.1.6). Catalysed by catechol O-methyltransferase: COMT, 103102723.

## Modules complete in this genome
* Thyroid hormone biosynthesis, tyrosine => triiodothyronine/thyroxine (M00043)
* Catecholamine biosynthesis, tyrosine => dopamine => noradrenaline => adrenaline (M00042)
* Tyrosine degradation, tyrosine => homogentisate (M00044)
